Organism: Rattus norvegicus (translated from human by orthology)
Evidence: text mining, prediction, high-throughput screens or automatic expansion of pathway diagrams; not curated as such by hand

Text-mined or predicted regulation:
Transcription factors without a cited paper, each regulates transcription of [this gene product]: A0A8I5ZMQ8 [ENCODE-proximal, PAZAR, DoRothEA confidence D]; E2f4, Ets1, Fos [PAZAR, DoRothEA confidence D]; Esr2 [HOCOMOCO, ReMap, DoRothEA confidence C]; Nrf1 [ENCODE-proximal]

Target: Endog
Identifier: A6JTV7